MapMan bin: Polyamine metabolism
Species: Micromonas commoda
Database: MapMan bin assignment (PLAZA 5.0)
Identifier: 8
Child terms with annotated genes: Polyamine metabolism > putrescine biosynthesis (1); Polyamine metabolism > spermidine biosynthesis (2)

Polyamine metabolism > putrescine biosynthesis (1):
- MCO05G310

Polyamine metabolism > spermidine biosynthesis (2):
- MCO09G226
- MCO05G310
